Organism: Klenkia marina. Proteins placed by automatic annotation (unreviewed entries).

Sub-pathway: (S)-ureidoglycolate from allantoate (aminidohydrolase route)
Step 1 of 1: allantoicase (EC 3.5.3.4). Genes: alc (SAMN03159343_1121, A0A1G4XJ06)
  allantoate + H2O = (S)-ureidoglycolate + urea [RHEA:11016]

Pathway: (S)-allantoin degradation (nitrogen metabolism) in Klenkia marina.
